3-deoxy-D-manno-octulosonate biosynthesis in Marinifilum breve

Class: Carbohydrate biosynthesis. Proteins placed by automatic annotation (unreviewed entries).

Sub-pathway: 3-deoxy-D-manno-octulosonate from D-ribulose 5-phosphate
Step 2 of 3: 3-deoxy-8-phosphooctulonate synthase (EC 2.5.1.55). Genes: kdsA (DF185_10690, A0A2V4A1B8)
  D-arabinose 5-phosphate + phosphoenolpyruvate + H2O = 3-deoxy-alpha-D-manno-2-octulosonate-8-phosphate + phosphate [RHEA:14053]
